Pathway: Non-homologous end-joining - Ruditapes philippinarum (Manila clam)
KEGG pathway rphi03450
Organism: Ruditapes philippinarum (Manila clam) (Eukaryotes > Animals > other Protostomes > Mollusks)
Derived from the reference map by orthology, which does not show that the pathway is active here.
Class: Genetic Information Processing > Replication and repair

Nonhomologous end joining (NHEJ) eliminates DNA double-strand breaks (DSBs) by direct ligation. NHEJ involves binding of the KU heterodimer to double-stranded DNA ends, recruitment of DNA-PKcs (MRX complex in yeast), processing of ends, and recruitment of the DNA ligase IV (LIG4)-XRCC4 complex, which brings about ligation. A recent study shows that bacteria accomplish NHEJ using just two proteins (Ku and DNA ligase), whereas eukaryotes require many factors. NHEJ repairs DSBs at all stages of the cell cycle, bringing about the ligation of two DNA DSBs without the need for sequence homology, and so is error-prone.

Genes
* 132733944: X-ray repair cross-complementing protein 6-like [K10884]
* 132714651: LOW QUALITY PROTEIN: X-ray repair cross-complementing protein 5-like [K10885]
* 132745244: protein artemis-like [K10887; EC 3.1.-.-]
* 132729277: DNA-dependent protein kinase catalytic subunit-like [K06642; EC 2.7.11.1]
* 132719972: DNA polymerase lambda-like [K03512; EC 2.7.7.7, 4.2.99.-]
* 132730412: DNA nucleotidylexotransferase-like [K03513; EC 2.7.7.7]
* 132739084: DNA nucleotidylexotransferase-like [K03513; EC 2.7.7.7]
* 132725317: DNA ligase 4-like [K10777; EC 6.5.1.1]
* 132739083: DNA repair protein XRCC4-like isoform X1 [K10886]
* 132745940: non-homologous end-joining factor 1-like [K10980]
* 132721542: DNA repair protein RAD50-like [K10866; EC 3.6.-.-]
* 132721555: DNA repair protein RAD50-like isoform X1 [K10866; EC 3.6.-.-]
* 132751465: flap endonuclease 1-like [K04799; EC 3.1.-.-]
